Organism: Zea mays
Source: MapMan bin assignment (PLAZA 5.0)

Genes assigned to this bin (7):
LOC100273131, LOC100273693, LOC103639536, LOC100240688, LOC100280251, LOC541615, LOC100273278

MapMan bin: Solute transport > carrier-mediated transport > MFS superfamily > sugar transporter (SUT/SUC)
Identifier: 24.2.2.4
Parent bin: Solute transport > carrier-mediated transport > MFS superfamily
